Tetrahydrobiopterin biosynthesis in Coturnix japonica

Class: Cofactor biosynthesis. Proteins placed by automatic annotation (unreviewed entries).

Other members. Genes: PTS (A0A8C2YCT8)
